Glycine cleavage in Domibacillus DTU 2020 1001157 1 SI ALB TIR 016

Genome GCF_032341995.1 (Bacilli); 5 of 5 orthologous groups present.

- GcvP1, Glycine cleavage system protein P (pyridoxal-binding), N-terminal domain (COG0403; EC 1.4.4.2): RRU94_RS10450 (WP_315694161.1, 446 aa)
- GcvP2, Glycine cleavage system protein P (pyridoxal-binding), C-terminal domain (COG1003; EC 1.4.4.2): RRU94_RS10455 (WP_315694162.1, 488 aa)
- GcvT, Glycine cleavage system protein T (aminomethyltransferase) (COG0404; EC 2.1.2.10): RRU94_RS10445 (WP_315694159.1, 365 aa)
- GcvH, Glycine cleavage system protein H (lipoate-binding) (COG0509): RRU94_RS12395 (WP_251269796.1, 127 aa)
- Lpd, Dihydrolipoyl dehydrogenase (COG1249; EC 1.8.1.4): RRU94_RS09390 (WP_315693927.1, 461 aa), RRU94_RS14750 (WP_315695245.1, 471 aa), RRU94_RS20300 (WP_315692675.1, 469 aa)
